A KEGG organism pathway
Organism: Neisseria subflava (Prokaryotes > Bacteria > Betaproteobacteria > Neisseria)
Genes are placed on KEGG's reference pathway by orthology. The organism may not use every step.

Reactions:
* 1-Acyl-sn-glycerol 3-phosphate => Phosphatidate. Phosphatidate + CoA <=> 1-Acyl-sn-glycerol 3-phosphate + Acyl-CoA (R02241, EC 2.3.1.51). Catalysed by 1-acyl-sn-glycerol-3-phosphate acyltransferase: FAH66_05170, FAH66_05540, FAH66_10035.
* Acyl phosphate + sn-Glycerol 3-phosphate => 1-Acyl-sn-glycerol 3-phosphate. Acyl phosphate + sn-Glycerol 3-phosphate <=> 1-Acyl-sn-glycerol 3-phosphate + Orthophosphate (R12241, EC 2.3.1.275). Catalysed by acyl phosphate:glycerol-3-phosphate acyltransferase: plsY (FAH66_05430).
* 1,2-Diacyl-sn-glycerol => Phosphatidate. ATP + 1,2-Diacyl-sn-glycerol <=> ADP + Phosphatidate (R02240, EC 2.7.1.107). Catalysed by diacylglycerol kinase (ATP): FAH66_02020.
* D-Glyceraldehyde <=> D-Glycerate. D-Glyceraldehyde + NAD+ + H2O <=> D-Glycerate + NADH + H+ (R01752, EC 1.2.1.3). Catalysed by aldehyde dehydrogenase (NAD+): FAH66_01885.
* Acyl-[acyl-carrier protein] => Acyl phosphate. Acyl-[acyl-carrier protein] + Orthophosphate <=> Acyl phosphate + Acyl-carrier protein (R12240, EC 2.3.1.274). Catalysed by phosphate acyltransferase: plsX (FAH66_10720).

Name of this pathway: Glycerolipid metabolism - Neisseria subflava
KEGG pathway nsf00561
Class: Metabolism > Lipid metabolism
